Pyruvate metabolism in Clostridium cylindrosporum DSM 605
Subsystem of EMBL GEMs Clostridium cylindrosporum DSM 605, a genome-scale metabolic model of Clostridium cylindrosporum DSM 605. It holds 7 reactions and 7 genes.
The model file names no subsystems; reactions are grouped by the subsystem or pathway that their identifiers have in BiGG, VMH, KEGG or MetaCyc, so a group may be only a fragment of its pathway.

reaction | equation | compartment | EC | gene rule | PMID
Acetate kinase | Acetate + ATP <-> Acetyl phosphate + ADP | cytosol | 2.7.2.15 | WP_048570907.1 | -
Phosphotransacetylase | Acetyl-CoA + Phosphate <-> Acetyl phosphate + CoA | cytosol | 2.3.1.8 | WP_048570906.1 | -
Lactate racemase | L-Lactate <-> D-Lactate | cytosol | 5.1.2.1 | - | -
Pyruvate formate lyase | CoA + Pyruvate -> Acetyl-CoA + Formate | cytosol | 2.3.1.54 | WP_048569832.1 or (WP_048569831.1 and WP_048569832.1) or (WP_048570467.1 and WP_048570468.1) | -
Acetaldehyde dehydrogenase (acetylating) | Acetaldehyde + CoA + NAD+ <-> Acetyl-CoA + H+ + NADH | cytosol | 1.2.1.10 | WP_048570470.1 | -
Alcohol dehydrogenase  reverse rxn  acetaldehyde   ethanol | Acetaldehyde + H+ + NADH -> Ethanol + NAD+ | cytosol | 1.1.1.71 | WP_048570470.1 | -
Alcohol dehydrogenase (ethanol) | Ethanol + NAD+ <-> Acetaldehyde + H+ + NADH | cytosol | 1.1.1.71 | WP_048570470.1 | -